One subsystem of EMBL GEMs Micromonospora peucetia DSM 43363, a genome-scale metabolic model of Micromonospora peucetia DSM 43363: 5 reactions and 4 genes.
The model file names no subsystems; reactions are grouped by the subsystem or pathway that their identifiers have in BiGG, VMH, KEGG or MetaCyc, so a group may be only a fragment of its pathway.

1. 3-hydroxyacyl-CoA dehydratase (3-hydroxyisobutyryl-CoA) (mitochondria), EC 4.2.1.17
   H2O + 2-Methylprop-2-enoyl-CoA => (S)-3-Hydroxyisobutyryl-CoA  (cytosol)

2. 2 Methylprop 2 enoyl CoA  2 Methylbut 2 enoyl CoA, EC 4.2.1.17
   H2O + Trans-2-Methylbut-2-enoyl-CoA <=> (S)-3-Hydroxy-2-methylbutyryl-CoA  (cytosol)
   Genes: WP_091624694.1 or WP_091626854.1

3. 3 hydroxyacyl CoA dehydrogenase  2 Methylacetoacetyl CoA, EC 1.1.1.35
   NAD+ + (S)-3-Hydroxy-2-methylbutyryl-CoA <=> H+ + NADH + 2-Methyl-3-acetoacetyl-CoA  (cytosol)

4. 2-Methylacetyl-CoA thiolase, EC 2.3.1.9
   CoA + 2-Methyl-3-acetoacetyl-CoA => Acetyl-CoA + Propanoyl-CoA  (cytosol)
   Genes: WP_091630202.1 or WP_091636380.1

5. 2-oxoisovalerate dehydrogenase (acylating; 3-methyl-2-oxopentanoate), EC 1.2.1.25
   (S)-3-Methyl-2-oxopentanoate + CoA + NAD+ => CO2 + NADH + 2-Methylbutanoyl-CoA  (cytosol)

Genes: WP_091624694.1, WP_091626854.1, WP_091630202.1, WP_091636380.1

Subsystem: Valine, leucine and isoleucine degradation